Complex: Predicted complex AKR7A2-UBP1
Organism: Homo sapiens
Complex Portal accession: CPX-19765

Components:
AKR7A2 (Aflatoxin B1 aldehyde reductase member 2, UniProt O43488)
UBP1 (Upstream-binding protein 1, UniProt Q9NZI7)

hu.MAP: huMAP3_04040.1
Evidence: machine learning method evidence used in automatic assertion (ECO:0008004)